Protoheme biosynthesis in Actinomyces graevenitzii C83

Class: Porphyrin-containing compound metabolism. Proteins placed by automatic annotation (unreviewed entries).

Member: coproporphyrin ferrochelatase (EC 4.99.1.9). Genes: cpfC (HMPREF0045_01193, G9PG71)
  Fe-coproporphyrin III + 2 H(+) = coproporphyrin III + Fe(2+) [RHEA:49572]
